Lipid metabolism > lipid degradation > triacylglycerol lipase activities > diacyl-/triacylglycerol lipase activities > lipase (Patatin/SDP)
Beta vulgaris, MapMan bin assignment (PLAZA 5.0)

Identifier: 5.7.1.2.1
Parent bin: Lipid metabolism > lipid degradation > triacylglycerol lipase activities > diacyl-/triacylglycerol lipase activities

Genes assigned to this bin (1):
- EL10Ac3g07180
